One subsystem of Aeromonas_bestiarum_S19_bc19_testmultiplegenomes (TheMEMOLab/SalmonMicrobialGenomeAtlas_SMGA), a genome-scale metabolic model of Aeromonas bestiarum: 6 reactions and 7 genes.
The model file names no subsystems; reactions are grouped by the subsystem or pathway that their identifiers have in BiGG, VMH, KEGG or MetaCyc, so a group may be only a fragment of its pathway.

- ATP + M02488 <-> Diphosphate + 5'-O-{[({[(5aR,8R,9aR)-2-amino-4-oxo-6-sulfanyl-7-sulfido-3,5,5a,8,9a,10-hexahydro-4H-pyrano[3,2-g]pteridin-8-yl]methoxy}phosphinato)oxy]phosphinato}adenosine in the cytosol. ATP molybdopterin adenylyltransferase (EC 2.7.7.75), encoded by Aeromonas_bestiarum_S19_bc19__testmultiplegenomes.RAST.CDS.2672.
- H+ + 5'-O-{[({[(5aR,8R,9aR)-2-amino-4-oxo-6-sulfanyl-7-sulfido-3,5,5a,8,9a,10-hexahydro-4H-pyrano[3,2-g]pteridin-8-yl]methoxy}phosphinato)oxy]phosphinato}adenosine + Molybdate -> H2O + AMP + Mo-molybdopterin in the cytosol. adenylyl molybdopterin molybdate molybdate transferase AMP forming (EC 2.10.1.1), encoded by Aeromonas_bestiarum_S19_bc19__testmultiplegenomes.RAST.CDS.147 or Aeromonas_bestiarum_S19_bc19__testmultiplegenomes.RAST.CDS.430.
- Diphosphate + Carboxyadenylated-MPT-synthases -> ATP + cpd27484 in the cytosol. adenylyltransferase and sulfurtransferase MOCS3 (EC 2.7.7.80), encoded by Aeromonas_bestiarum_S19_bc19__testmultiplegenomes.RAST.CDS.148.
- M02488 + 2 cpd27484 -> H2O + 8-amino-2,12,12-trihydroxy-4,4a,5a,6,9,10,11,11a,12,12a-decahydro-[1,3,2]dioxaphosphinino[4',5':5,6]pyrano[3,2-g]pteridine 2-oxide + 2 Thiocarboxylated-MPT-synthases in the cytosol. thiocarboxylated molybdopterin synthase cyclic pyranopterin monophosphate sulfurtransferase (EC 2.8.1.12), encoded by Aeromonas_bestiarum_S19_bc19__testmultiplegenomes.RAST.CDS.158.
- H2O + (8S)-3',8-cyclo-7,8-dihydroguanosine 5'-triphosphate <-> Diphosphate + 8-amino-2,12,12-trihydroxy-4,4a,5a,6,9,10,11,11a,12,12a-decahydro-[1,3,2]dioxaphosphinino[4',5':5,6]pyrano[3,2-g]pteridine 2-oxide in the cytosol. R_rxn45996 (EC 4.6.1.17), encoded by Aeromonas_bestiarum_S19_bc19__testmultiplegenomes.RAST.CDS.160.
- S-Adenosyl-L-methionine + GTP + A(H2) <-> H+ + L-Methionine + 5'-Deoxyadenosine + an oxidized electron carrier + (8S)-3',8-cyclo-7,8-dihydroguanosine 5'-triphosphate in the cytosol. R_rxn45425 (EC 4.1.99.22), encoded by Aeromonas_bestiarum_S19_bc19__testmultiplegenomes.RAST.CDS.169.

Genes: Aeromonas_bestiarum_S19_bc19__testmultiplegenomes.RAST.CDS.2672, Aeromonas_bestiarum_S19_bc19__testmultiplegenomes.RAST.CDS.147, Aeromonas_bestiarum_S19_bc19__testmultiplegenomes.RAST.CDS.430, Aeromonas_bestiarum_S19_bc19__testmultiplegenomes.RAST.CDS.148, Aeromonas_bestiarum_S19_bc19__testmultiplegenomes.RAST.CDS.158, Aeromonas_bestiarum_S19_bc19__testmultiplegenomes.RAST.CDS.169, Aeromonas_bestiarum_S19_bc19__testmultiplegenomes.RAST.CDS.160

Subsystem: molybdenum cofactor biosynthesis